Dioxin degradation - Polaromonas sp. JS666
KEGG pathway pol00621
Organism: Polaromonas sp. JS666 (Prokaryotes > Bacteria > Betaproteobacteria > Polaromonas)
Genes are placed on KEGG's reference pathway by orthology. The organism may not use every step.
Class: Metabolism > Xenobiotics biodegradation and metabolism

Reactions:
- 2-Hydroxy-2,4-pentadienoate => 4-Hydroxy-2-oxopentanoate. 2-Hydroxy-2,4-pentadienoate + H2O <=> 4-Hydroxy-2-oxopentanoate (R02601, EC 4.2.1.80). Catalysed by 2-keto-4-pentenoate hydratase: Bpro_0561, Bpro_5134.
- 4-Hydroxy-2-oxopentanoate => Pyruvate + Acetaldehyde. Acetaldehyde + Pyruvate <=> 4-Hydroxy-2-oxopentanoate (R00750, EC 4.1.3.39). Catalysed by 4-hydroxy 2-oxovalerate aldolase: Bpro_5136.
- Acetaldehyde => Acetyl-CoA. Acetaldehyde + CoA + NAD+ <=> Acetyl-CoA + NADH + H+ (R00228, EC 1.2.1.10). Catalysed by acetaldehyde dehydrogenase: Bpro_5135.
- 2-Hydroxymuconate <=> gamma-Oxalocrotonate (R03966, EC 5.3.2.6). Catalysed by 4-oxalocrotonate tautomerase: Bpro_3415, Bpro_4532, Bpro_1150, Bpro_0509.
- gamma-Oxalocrotonate => 2-Hydroxy-2,4-pentadienoate. gamma-Oxalocrotonate <=> 2-Hydroxy-2,4-pentadienoate + CO2 (R02602, EC 4.1.1.77). Catalysed by 2-oxo-3-hexenedioate decarboxylase: Bpro_5137, Bpro_1513.
